A KEGG organism pathway
Organism: Ailuropoda melanoleuca (giant panda) (Eukaryotes > Animals > Mammals > Carnivora)
Genes are placed on KEGG's reference pathway by orthology. The organism may not use every step.

Interactions and regulation (reference wiring, genes placed by orthology)
* PTPRC activates HCK/LYN by dephosphorylation.
* HCK/LYN activates FCGR1A and GAB2 by phosphorylation.
* GAB2 binds PIK3CG group (PIK3CG, PIK3CB, PIK3CA, PIK3CD, PIK3R2, PIK3R1, PIK3R5, PIK3R3).
* PIK3CG group activates PLCG1/PLCG2 by binding.
* PIK3CG group indirectly activates the complex of DNM2 + AMPH.
* PIK3CG group activates Phosphatidylinositol-3,4,5-trisphosphate.
* Phosphatidylinositol-3,4,5-trisphosphate binds PLCG1/PLCG2.
* Phosphatidylinositol-3,4,5-trisphosphate activates PLD2/PLD1 and AKT2/AKT3/AKT1.
* Phosphatidylinositol-3,4,5-trisphosphate indirectly activates MYO10.
* AKT2/AKT3/AKT1 activates RPS6KB1/RPS6KB2.
* PLCG1/PLCG2 activates D-myo-Inositol 1,4,5-trisphosphate and Diacylglycerol.
* PLD2/PLD1 activates SPHK2/SPHK1.
* PLD2/PLD1 activates Phosphatidate.
* Phosphatidate activates PIP5K1B/PIP5K1C/PIP5K1A and PLPP2/PLPP1/PLPP3.
* PLPP2/PLPP1/PLPP3 activates Diacylglycerol.
* PIP5K1B/PIP5K1C/PIP5K1A activates 1-Phosphatidyl-D-myo-inositol 4,5-bisphosphate.
* 1-Phosphatidyl-D-myo-inositol 4,5-bisphosphate binds GSN/SCIN (indirect effect).
* 1-Phosphatidyl-D-myo-inositol 4,5-bisphosphate activates WASL/WAS.
* WASL/WAS activates ARPC5 group (ARPC5, ARPC5L, ARPC3, ARPC1B, ARPC1A, ARPC2).
* SPHK2/SPHK1 activates Sphingosine 1-phosphate.
* FCGR1A binds SYK.
* FCGR1A binds CRKL/CRK (indirect effect).
* SYK activates PIK3CG group and PLCG1/PLCG2 by phosphorylation.
* SYK indirectly activates PLD2/PLD1, ARF6 and VAV3/VAV2/VAV1.
* ARF6 activates PLD2/PLD1 and PIP5K1B/PIP5K1C/PIP5K1A.
* VAV3/VAV2/VAV1 activates RAC2.
* VAV3/VAV2/VAV1 indirectly activates CDC42.
* CDC42 activates WASL/WAS.
* RAC2 activates PIP5K1B/PIP5K1C/PIP5K1A and PAK1.
* RAC2 indirectly activates WASF1/WASF2/WASF3 and ARF6.
* WASF1/WASF2/WASF3 activates ARPC5 group.
* PAK1 activates LIMK1/LIMK2 by phosphorylation.
* LIMK1/LIMK2 inhibits CFL1/CFL2 by phosphorylation.
* FCGR2B binds INPP5D/INPPL1.
* LAT binds PIK3CG group.
* RAF1 activates MAP2K1 by phosphorylation.
* MAP2K1 activates MAPK3/MAPK1 by phosphorylation.
* Calcium cation activates PRKCA/PRKCG/PRKCB and GSN/SCIN.
* PRKCA/PRKCG/PRKCB activates NCF1.
* ASAP1/ASAP2/ASAP3 activates ARF6.

Genes
* FCGR1A (100471819): high affinity immunoglobulin gamma Fc receptor I-like [K06498]
* PTPRC (100474611): protein tyrosine phosphatase, receptor type, C [K06478; EC 3.1.3.48]
* HCK (100468494): tyrosine-protein kinase HCK-like [K08893; EC 2.7.10.2]
* LYN (100479606): tyrosine-protein kinase Lyn-like [K05854; EC 2.7.10.2]
* SYK (100474543): tyrosine-protein kinase SYK-like [K05855; EC 2.7.10.2]
* PIK3CG (100470322): phosphatidylinositol-4 [K00922; EC 2.7.1.153]
* PIK3CB (100463775): phosphatidylinositol-4,5-bisphosphate 3-kinase, catalytic subunit beta [K00922; EC 2.7.1.153]
* PIK3CA (100479294): phosphatidylinositol-4 [K00922; EC 2.7.1.153]
* PIK3CD (100479580): phosphatidylinositol-4 [K00922; EC 2.7.1.153]
* PIK3R2 (100475291): phosphatidylinositol 3-kinase regulatory subunit beta-like [K02649]
* PIK3R1 (100483828): phosphatidylinositol 3-kinase regulatory subunit alpha-like [K02649]
* PIK3R5 (100477067): phosphoinositide 3-kinase regulatory subunit 5-like [K02649]
* PIK3R3 (100467916): phosphatidylinositol 3-kinase regulatory subunit gamma-like [K02649]
* AKT2 (100468763): v-akt murine thymoma viral oncogene homolog 2 [K04456; EC 2.7.11.1]
* AKT3 (100480414): v-akt murine thymoma viral oncogene homolog 3 (protein kinase B, gamma) [K04456; EC 2.7.11.1]
* AKT1 (100465793): RAC-alpha serine/threonine-protein kinase-like [K04456; EC 2.7.11.1]
* RPS6KB1 (100484786): ribosomal protein S6 kinase, 70kDa, polypeptide 1 [K04688; EC 2.7.11.1]
* RPS6KB2 (100464998): ribosomal protein S6 kinase, 70kDa, polypeptide 2 [K04688; EC 2.7.11.1]
* PLCG1 (100480586): 1-phosphatidylinositol-4 [K01116; EC 3.1.4.11]
* PLCG2 (100481994): phospholipase C, gamma 2 (phosphatidylinositol-specific) [K05859; EC 3.1.4.11]
* RAF1 (100482255): v-raf-1 murine leukemia viral oncogene homolog 1 [K04366; EC 2.7.11.1]
* MAP2K1 (100478039): mitogen-activated protein kinase kinase 1 [K04368; EC 2.7.12.2]
* MAPK3 (100472388): mitogen-activated protein kinase 3-like [K04371; EC 2.7.11.24]
* MAPK1 (100470035): mitogen-activated protein kinase 1-like [K04371; EC 2.7.11.24]
* 100482764: MARCKS-related protein-like [K13536]
* PLD2 (100477588): phospholipase D2 [K01115; EC 3.1.4.4]
* PLD1 (100484111): protein kinase C substrate 80K-H [K01115; EC 3.1.4.4]
* PLPP2 (100475075): lipid phosphate phosphohydrolase 2-like [K01080; EC 3.1.3.4, 3.1.3.113, 3.1.3.114, 3.1.3.115]
* PLPP1 (100479871): lipid phosphate phosphohydrolase 1-like [K01080; EC 3.1.3.4, 3.1.3.113, 3.1.3.114, 3.1.3.115]
* PLPP3 (100481127): lipid phosphate phosphohydrolase 3-like [K01080; EC 3.1.3.4, 3.1.3.113, 3.1.3.114, 3.1.3.115]
* SPHK2 (100479407): sphingosine kinase 2 [K04718; EC 2.7.1.91]
* SPHK1 (100473787): sphingosine kinase 1-like [K04718; EC 2.7.1.91]
* PRKCA (100477326): protein kinase C alpha type-like [K02677; EC 2.7.11.13]
* PRKCG (100484719): protein kinase C gamma type-like [K02677, K19663; EC 2.7.11.13, 2.7.11.13]
* PRKCB (100478007): protein kinase C beta type-like [K02677, K19662; EC 2.7.11.13, 2.7.11.13]
* NCF1 (100472606): neutrophil cytosol factor 1-like [K08011]
* GSN (100482487): gelsolin [K05768]
* SCIN (100480105): adseverin-like [K05768]
* VAV3 (100480126): vav 3 guanine nucleotide exchange factor [K05730]
* VAV2 (100480092): vav 2 guanine nucleotide exchange factor [K05730]
* VAV1 (100476091): proto-oncogene vav-like [K05730]
* CDC42 (100465076): cell division control protein 42 homolog [K04393]
* WASL (100472179): neural Wiskott-Aldrich syndrome protein-like [K05747]
* WAS (100479480): wiskott-Aldrich syndrome protein-like [K05747]
* ARPC5 (100475576): actin-related protein 2/3 complex subunit 5-like [K05754]
* ARPC5L (100478818): actin-related protein 2/3 complex subunit 5-like protein-like [K05754]
* ARPC3 (100464628): actin-related protein 2/3 complex subunit 3-like [K05756]
* ARPC1B (100483279): actin related protein 2/3 complex, subunit 1B, 41kDa [K05757]
* ARPC1A (100483527): actin related protein 2/3 complex, subunit 1A, 41kDa [K05757]
* ARPC2 (100483318): actin-related protein 2/3 complex subunit 2-like [K05758]
* RAC2 (100469737): ras-related C3 botulinum toxin substrate 2-like [K07860]
* WASF1 (100478002): wiskott-Aldrich syndrome protein family member 1-like [K05753]
* WASF2 (100466792): wiskott-Aldrich syndrome protein family member 2-like [K05748]
* WASF3 (100467351): WAS protein family, member 3 [K06083]
* PAK1 (100472811): serine/threonine-protein kinase PAK 1-like [K04409; EC 2.7.11.1]
* LIMK1 (100474547): LIM domain kinase 1-like [K05743; EC 2.7.11.1]
* LIMK2 (100478557): LIM domain kinase 2 [K05744; EC 2.7.11.1]
* CFL1 (100464729): cofilin-1-like [K05765]
* CFL2 (100468428): cofilin-2-like [K05765]
* PIP5K1B (100472550): phosphatidylinositol-4-phosphate 5-kinase, type I, beta [K00889; EC 2.7.1.68]
* PIP5K1C (100476738): phosphatidylinositol-4-phosphate 5-kinase, type I, gamma [K00889; EC 2.7.1.68]
* PIP5K1A (100478325): putative PIP5K1A and PSMD4-like protein-like [K00889; EC 2.7.1.68]
* ARF6 (100473890): uncharacterized LOC100473890 [K07941]
* CRKL (100466609): crk-like protein-like [K04438]
* CRK (100467322): adapter molecule crk-like [K04438]
* DOCK2 (100465542): dedicator of cytokinesis 2 [K12367]
* ASAP1 (100484741): ArfGAP with SH3 domain, ankyrin repeat and PH domain 1 [K12488]
* ASAP2 (100483770): arf-GAP with SH3 domain [K12488]
* ASAP3 (100472155): arf-GAP with SH3 domain [K12488]
* FCGR2B (100479420): low affinity immunoglobulin gamma Fc region receptor II-b-like [K12560]
* INPP5D (100464150): inositol polyphosphate-5-phosphatase, 145kDa [K03084; EC 3.1.3.86]
* INPPL1 (100482460): inositol polyphosphate phosphatase-like 1 [K15909; EC 3.1.3.86]
* GAB2 (100469823): GRB2-associated binding protein 2 [K08091]
* LAT (100474155): linker for activation of T-cells family member 1-like [K07362]
* DNM1L (100474116): dynamin 1-like [K01528, K17065; EC 3.6.5.5, 3.6.5.5]
* DNM1 (100470165): dynamin 1 [K01528; EC 3.6.5.5]
* DNM2 (100466002): dynamin-2-like [K23484; EC 3.6.5.5]
* AMPH (100483982): amphiphysin [K12562]
* MYO10 (100477236): myosin-X-like [K12559]

Name of this pathway: Fc gamma R-mediated phagocytosis - Ailuropoda melanoleuca (giant panda)
KEGG pathway aml04666
Class: Organismal Systems > Immune system

Phagocytosis plays an essential role in host-defense mechanisms through the uptake and destruction of infectious pathogens. Specialized cell types including macrophages, neutrophils, and monocytes take part in this process in higher organisms. After opsonization with antibodies (IgG), foreign extracellular materials are recognized by Fc gamma receptors. Cross-linking of Fc gamma receptors initiates a variety of signals mediated by tyrosine phosphorylation of multiple proteins, which lead through the actin cytoskeleton rearrangements and membrane remodeling to the formation of phagosomes. Nascent phagosomes undergo a process of maturation that involves fusion with lysosomes. The acquisition of lysosomal proteases and release of reactive oxygen species are crucial for digestion of engulfed materials in phagosomes.
